Terpenoid backbone biosynthesis in unclassified Roseburia (metagenomic species pangenome msp_0296)
Subsystem of Gut microbiome atlas model msp_0296, a genome-scale metabolic model of unclassified Roseburia (metagenomic species pangenome msp_0296). It holds 16 reactions.
The model file names no subsystems; reactions are grouped by the subsystem or pathway that their identifiers have in BiGG, VMH, KEGG or MetaCyc, so a group may be only a fragment of its pathway.

- 2 NAD + CoA + Mevalonic acid <=> 2 NADH + 2 H+ + HMG-CoA in the cytosol. (R)-Mevalonate:NAD+ oxidoreductase (CoA-acetylating) (EC 1.1.1.88), no gene assigned.
- ATP + 5-phosphomevalonate <=> ADP + 5-diphosphomevalonate in the cytosol. ATP:(R)-5-phosphomevalonate phosphotransferase (EC 2.7.4.2), no gene assigned.
- ATP + 5-diphosphomevalonate => ADP + Phosphate + CO2 + Isopentenyldiphosphate in the cytosol. ATP:(R)-5-diphosphomevalonate carboxy-lyase (dehydrating) (EC 4.1.1.33), no gene assigned.
- Isopentenyldiphosphate <=> DMAPP in the cytosol. Isopentenyl-diphosphate delta3-delta2-isomerase (EC 5.3.3.2), no gene assigned.
- Isopentenyldiphosphate + DMAPP => PPi + Geranyldiphosphate in the cytosol. Dimethylallyl-diphosphate:isopentenyl-diphosphate (EC 2.5.1.1, 2.5.1.10, 2.5.1.29), no gene assigned.
- Isopentenyldiphosphate + Geranyldiphosphate => PPi + Farnesyldiphosphate in the cytosol. Geranyl-diphosphate:isopentenyl-diphosphate geranyltrans-transferase (EC 2.5.1.1, 2.5.1.10, 2.5.1.29), no gene assigned.
- Isopentenyldiphosphate + Farnesyldiphosphate => PPi + Geranylgeranyl diphosphate in the cytosol. trans,trans-Farnesyl-diphosphate:isopentenyl-diphosphate (EC 2.5.1.29), no gene assigned.
- 7 Isopentenyldiphosphate + Farnesyldiphosphate => 7 PPi + all trans Decaprenyl diphosphate in the cytosol. decaprenyl synthase (EC 2.5.1.91), no gene assigned.
- 7 Isopentenyldiphosphate + trans,trans,cis-Geranylgeranyl diphosphate => 7 PPi + Bactoprenyl diphosphate in the cytosol. di-trans,poly-cis-Decaprenyl-diphosphate:isopentenyl-diphosphate (EC 2.5.1.31), no gene assigned.
- CTP + 2-C-methyl-D-erythritol4-phosphate <=> PPi + 4--cytidine5-diphospho-2-C-methyl-D-erythritol in the cytosol. CTP: 2-C-Methyl-D-erythritol 4-phosphate cytidylyltransferase (EC 2.7.7.60), no gene assigned.
- ATP + 4--cytidine5-diphospho-2-C-methyl-D-erythritol <=> ADP + 2-phospho-4--cytidine5-diphospho-2-C-methyl-D-erythritol in the cytosol. ATP: 4-(Cytidine 5'-diphospho)-2-C-methyl-D-erythritol (EC 2.7.1.148), no gene assigned.
- CMP + 2-C-methyl-D-erythritol2-4-cyclodiphosphate => 2-phospho-4--cytidine5-diphospho-2-C-methyl-D-erythritol in the cytosol. 2-Phospho-4-(cytidine 5'-diphospho)-2-C-methyl-D-erythritol (EC 4.6.1.12), no gene assigned.
- NADP + 2-C-methyl-D-erythritol4-phosphate <=> NADPH + H+ + 1-deoxy-D-xylulose5-phosphate in the cytosol. 1-Deoxy-D-xylulose-5-phosphate isomeroreductase (EC 1.1.1.267), no gene assigned.
- 2-C-methyl-D-erythritol2-4-cyclodiphosphate + 2 Reducedferredoxin <=> H2O + 1-Hydroxy-2-methyl-2-butenyl 4-diphosphate + 2 Oxidizedferredoxin in the cytosol. (E)-4-hydroxy-3-methylbut-2-en-1-yl-diphosphate:oxidized ferredoxinoxidoreductase (hydrating) (EC 1.17.7.1), no gene assigned.
- NADPH + H+ + 1-Hydroxy-2-methyl-2-butenyl 4-diphosphate => H2O + NADP + Isopentenyldiphosphate in the cytosol. isopentenyl-diphosphate:NAD(P)+ oxidoreductase (EC 1.17.1.2), no gene assigned.
- NADH + H+ + 1-Hydroxy-2-methyl-2-butenyl 4-diphosphate => H2O + NAD + DMAPP in the cytosol. 1-hydroxy-2-methyl-2-(E)-butenyl 4-diphosphate reductase (dmpp) (EC 1.17.1.2), no gene assigned.